Organism: Homo sapiens
Evidence: text mining, prediction, high-throughput screens or automatic expansion of pathway diagrams; not curated as such by hand

Text-mined or predicted regulation:
- Transcription factors without a cited paper, each regulates transcription of [this gene product]: CEBPA, CTCF, E2F4, ETS1, GATA3, HNF4A [PAZAR, DoRothEA confidence D]; FOXA1 [HOCOMOCO, PAZAR, DoRothEA confidence C]; HOXA9, SIX5, THAP11 [ReMap, DoRothEA confidence D]; STAT1 [JASPAR, PAZAR, DoRothEA confidence C]; TFAP2A [ENCODE-proximal]; TFAP2C [ENCODE-proximal, PAZAR, DoRothEA confidence D]

Target: CEP57L1
Identifier: Q8IYX8
Protein name: Centrosomal protein CEP57L1